# Lipid metabolism > lipid degradation > phospholipase activities > phospholipase A2 activities > phospholipase A2 (sPLA2)

Organism: Tripterygium wilfordii
Source: MapMan bin assignment (PLAZA 5.0)

Genes assigned to this bin (3):
- TWI32G0582
- TWI34G1941
- TWI63G0522

Identifier: 5.7.2.2.1
Parent bin: Lipid metabolism > lipid degradation > phospholipase activities > phospholipase A2 activities
